L-phenylalanine biosynthesis in Brachybacterium faecium DSM 4810

Class: Amino-acid biosynthesis. Proteins placed by automatic annotation (unreviewed entries).

Sub-pathway: phenylpyruvate from prephenate
Step 1 of 1: prephenate dehydratase (EC 4.2.1.51). Genes: pheA (Bfae_06790, C7MIB5)
  prephenate + H(+) = 3-phenylpyruvate + CO2 + H2O [RHEA:21648]
